Peptidoglycan recycling in Candidatus Rhodobacter oscarellae

Class: Cell wall biogenesis. Proteins placed by automatic annotation (unreviewed entries).

Member: anhydro-N-acetylmuramic acid kinase (EC 2.7.1.170). Genes: anmK (AIOL_001678, A0A0J9GTB2)
  1,6-anhydro-N-acetyl-beta-muramate + ATP + H2O = N-acetyl-D-muramate 6-phosphate + ADP + H(+) [RHEA:24952]
